# Histidine metabolism - Clavibacter californiensis
KEGG pathway ccaf00340
Organism: Clavibacter californiensis (Prokaryotes > Bacteria > Actinomycetota > Clavibacter)
Projected from a reference pathway through KEGG orthologs, so not all of it need apply to this organism.
Only part of this genome's gene assignments is listed here.
Class: Metabolism > Amino acid metabolism

[Histidine biosynthesis, PRPP => histidine (module M00026, complete in this genome)]
Step 1: 5-Phospho-alpha-D-ribose 1-diphosphate <=> 1-(5-Phospho-D-ribosyl)-ATP. 1-(5-Phospho-D-ribosyl)-ATP + Diphosphate <=> ATP + 5-Phospho-alpha-D-ribose 1-diphosphate (R01071, EC 2.4.2.17). Catalysed by ATP phosphoribosyltransferase: hisG (FGD68_11285).
Step 2: 1-(5-Phospho-D-ribosyl)-ATP => Phosphoribosyl-AMP. 1-(5-Phospho-D-ribosyl)-ATP + H2O <=> Phosphoribosyl-AMP + Diphosphate (R04035, EC 3.6.1.31). Catalysed by phosphoribosyl-ATP pyrophosphohydrolase: FGD68_11290.
Step 3: Phosphoribosyl-AMP => 5-(5-Phospho-D-ribosylaminoformimino)-1-(5-phosphoribosyl)-imidazole-4-carboxamide. Phosphoribosyl-AMP + H2O <=> 5-(5-Phospho-D-ribosylaminoformimino)-1-(5-phosphoribosyl)-imidazole-4-carboxamide (R04037, EC 3.5.4.19). Catalysed by phosphoribosyl-AMP cyclohydrolase: hisI (FGD68_11275).
Step 4: 5-(5-Phospho-D-ribosylaminoformimino)-1-(5-phosphoribosyl)-imidazole-4-carboxamide <=> N-(5'-Phospho-D-1'-ribulosylformimino)-5-amino-1-(5''-phospho-D-ribosyl)-4-imidazolecarboxamide (R04640, EC 5.3.1.16). Catalysed by phosphoribosyl isomerase A: priA (FGD68_12510).
Step 5: N-(5'-Phospho-D-1'-ribulosylformimino)-5-amino-1-(5''-phospho-D-ribosyl)-4-imidazolecarboxamide => D-erythro-1-(Imidazol-4-yl)glycerol 3-phosphate. N-(5'-Phospho-D-1'-ribulosylformimino)-5-amino-1-(5''-phospho-D-ribosyl)-4-imidazolecarboxamide + L-Glutamine <=> D-erythro-1-(Imidazol-4-yl)glycerol 3-phosphate + 1-(5'-Phosphoribosyl)-5-amino-4-imidazolecarboxamide + L-Glutamate (R04558, EC 4.3.2.10). Catalysed by imidazole glycerol-phosphate synthase subunit HisF: hisF (FGD68_11280); imidazole glycerol-phosphate synthase subunit HisH: hisH (FGD68_12515).
Step 6: D-erythro-1-(Imidazol-4-yl)glycerol 3-phosphate => 3-(Imidazol-4-yl)-2-oxopropyl phosphate. D-erythro-1-(Imidazol-4-yl)glycerol 3-phosphate <=> 3-(Imidazol-4-yl)-2-oxopropyl phosphate + H2O (R03457, EC 4.2.1.19). Catalysed by imidazoleglycerol-phosphate dehydratase: hisB (FGD68_12520).
Step 7: 3-(Imidazol-4-yl)-2-oxopropyl phosphate <=> L-Histidinol phosphate. L-Histidinol phosphate + 2-Oxoglutarate <=> 3-(Imidazol-4-yl)-2-oxopropyl phosphate + L-Glutamate (R03243, EC 2.6.1.9). Catalysed by histidinol-phosphate aminotransferase: FGD68_02020, FGD68_09940.
Step 8: L-Histidinol phosphate => L-Histidinol. L-Histidinol phosphate + H2O <=> L-Histidinol + Orthophosphate (R03013, EC 3.1.3.15). Catalysed by histidinol-phosphatase: FGD68_08955.
Step 9: L-Histidinol => L-Histidinal. L-Histidinol + NAD+ <=> L-Histidinal + NADH + H+ (R03012, EC 1.1.1.23). Catalysed by histidinol dehydrogenase: hisD (FGD68_11710).
Step 10: L-Histidinal => L-Histidine. L-Histidinal + H2O + NAD+ <=> L-Histidine + NADH + H+ (R01163, EC 1.1.1.23). Catalysed by histidinol dehydrogenase: hisD.

[Modules complete in this genome]
* Histidine biosynthesis, PRPP => histidine (M00026)
